EMBL GEMs Salisediminibacterium haloalkalitolerans 10nlg: Alternate Carbon Metabolism
Organism: Salisediminibacterium haloalkalitolerans 10nlg
69 reactions and 69 genes.
The model file names no subsystems; reactions are grouped by the subsystem or pathway that their identifiers have in BiGG, VMH, KEGG or MetaCyc, so a group may be only a fragment of its pathway.

reaction | equation | compartment | EC | gene rule | PMID
12PPDt: S-Propane-1,2-diol facilitated transport | (S)-Propane-1,2-diol [extracellular space] <=> (S)-Propane-1,2-diol [cytosol] | several | - | - | -
2DGLCNRx: 2-dehydro-D-gluconate reductase (NADH) | H+ + NADH + 2-Dehydro-D-gluconate => D-Gluconate + NAD+ | cytosol | - | WP_093073898.1 | -
GNK: Gluconokinase | ATP + D-Gluconate => 6-Phospho-D-gluconate + ADP + H+ | cytosol | 2.7.1.12 | WP_093074685.1 | -
2DGLCNRy: 2-dehydro-D-gluconate reductase (NADPH) | H+ + NADPH + 2-Dehydro-D-gluconate => D-Gluconate + NADP+ | cytosol | 1.1.1.215 | WP_093073898.1 | -
AB6PGH: Arbutin 6-phosphate glucohydrolase | Arbutin 6-phosphate + H2O => D-Glucose 6-phosphate + Hydroquinone | cytosol | 3.2.1.86 | WP_093072108.1 or WP_093072121.1 | -
PGMT: Phosphoglucomutase | D-Glucose 1-phosphate <=> D-Glucose 6-phosphate | cytosol | 5.4.2.5 | WP_093075359.1 | -
ALCD1: Alcohol dehydrogenase (methanol) | Methanol + NAD+ <=> Formaldehyde + H+ + NADH | cytosol | 1.1.1.244 | - | -
ALCD19: Alcohol dehydrogenase (glycerol) | D-Glyceraldehyde + H+ + NADH <=> Glycerol + NAD+ | cytosol | 1.1.1.72 | WP_093074711.1 | -
GLYK: Glycerol kinase | ATP + Glycerol => ADP + Glycerol 3-phosphate + H+ | cytosol | 2.7.1.30 | WP_093072769.1 | -
G3PT: Glycerol-3-phosphatase | Glycerol 3-phosphate + H2O => Glycerol + Phosphate | cytosol | 3.1.3.21 | WP_093074523.1 | -
ALCD4: Alcohol dehydrogenase (butanol) | NAD+ + Butanol <=> Butanal + H+ + NADH | cytosol | 1.1.1, 1.1.1.- | WP_093074711.1 | -
ALLTAMH: Allantoate amidohydrolase | Allantoate + 2 H+ + 2 H2O => CO2 + 2 Ammonium + (-)-Ureidoglycolate | cytosol | 3.5.3.9 | WP_093071925.1 or WP_093072641.1 or WP_093074348.1 | -
AMANK: N-acetyl-D-mannosamine kinase | N-Acetyl-D-mannosamine + ATP => N-Acetyl-D-mannosamine 6-phosphate + ADP + H+ | cytosol | 2.7.1.60 | WP_093074281.1 | -
AMANAPEr: N-acetylmannosamine 6-phosphate epimerase | N-Acetyl-D-mannosamine 6-phosphate <=> N-Acetyl-D-glucosamine 6-phosphate | cytosol | 5.1.3.9 | - | -
AGDC: N-acetylglucosamine-6-phosphate deacetylase | N-Acetyl-D-glucosamine 6-phosphate + H2O => Acetate + D-Glucosamine 6-phosphate | cytosol | 3.5.1.25 | WP_093072480.1 | -
G6PDA: Glucosamine-6-phosphate deaminase | D-Glucosamine 6-phosphate + H2O => D-Fructose 6-phosphate + Ammonium | cytosol | 3.5.99.6 | WP_093072481.1 or WP_093074683.1 | -
F6PP: D-fructose 6-phosphate phosphatase | D-Fructose 6-phosphate + H2O => D-Fructose + Phosphate | cytosol | - | WP_093074523.1 | -
HEX7: Hexokinase (D-fructose:ATP) | ATP + D-Fructose => ADP + D-Fructose 6-phosphate + H+ | cytosol | 2.7.1.4 | WP_093075118.1 | -
MAN6PI: Mannose-6-phosphate isomerase | D-Mannose 6-phosphate <=> D-Fructose 6-phosphate | cytosol | 5.3.1.8 | WP_093073886.1 | -
XYLI2: Xylose isomerase | D-Glucose <=> D-Fructose | cytosol | 5.3.1.5 | WP_093074916.1 | -
ARABDI: L-fucose isomerase | D Arabinose <=> D-Ribulose | cytosol | 5.3.1.3 | WP_093074429.1 | -
ARAI: L-arabinose isomerase | L-Arabinose <=> L-Ribulose | cytosol | 5.3.1.4 | WP_093074946.1 | -
RBK_L1: L-ribulokinase (L-ribulose) | ATP + L-Ribulose => ADP + H+ + L-Ribulose 5-phosphate | cytosol | 2.7.1.16 | WP_093074943.1 | -
RBP4E: L-ribulose-phosphate 4-epimerase | L-Ribulose 5-phosphate <=> D-Xylulose 5-phosphate | cytosol | 5.1.3.4 | WP_093074940.1 | -
BGLA1: 6-phospho-beta-glucosidase | H2O + 6pgg c => D-Glucose 6-phosphate + D-Glucose | cytosol | - | WP_093072121.1 | -
CDGUNPD: 3,5-cyclic-nucleotide phosphodiesterase | H2O + Cyclic diguanosine monophosphate => H+ + 5-Phosphoguanylyl(3->5)guanosine | cytosol | - | WP_093072593.1 or WP_093072650.1 or WP_093072691.1 or WP_093072727.1 or WP_093072879.1 or WP_093073410.1 or WP_093073777.1 or WP_093073918.1 or WP_093075074.1 | -
DRBK: Deoxyribokinase | ATP + Deoxyribose => 2-Deoxy-D-ribose 5-phosphate + ADP + H+ | cytosol | 2.7.1.15 | WP_093073005.1 | -
DRPA: Deoxyribose-phosphate aldolase | 2-Deoxy-D-ribose 5-phosphate => Acetaldehyde + Glyceraldehyde 3-phosphate | cytosol | 4.1.2.4 | WP_093074146.1 | -
ALDD2x: Aldehyde dehydrogenase (acetaldehyde, NAD) | Acetaldehyde + H2O + NAD+ => Acetate + 2 H+ + NADH | cytosol | 1.2.1.5 | WP_093074756.1 or WP_093075431.1 | -
ALDD2y: Aldehyde dehydrogenase (acetaldehyde, NADP) | Acetaldehyde + H2O + NADP+ => Acetate + 2 H+ + NADPH | cytosol | 1.2.1.5 | WP_093074756.1 | -
TGBPA: Tagatose-bisphosphate aldolase | D-Tagatose 1,6-biphosphate <=> Dihydroxyacetone phosphate + Glyceraldehyde 3-phosphate | cytosol | 4.1.2.40 | - | -
ALKP: Alkaline phosphatase | Dihydroxyacetone phosphate + H2O => Dihydroxyacetone + Phosphate | cytosol | 3.1.3.2 | WP_093072997.1 | -
PPM2: Phosphopentomutase 2 (deoxyribose) | 2-Deoxy-D-ribose 1-phosphate <=> 2-Deoxy-D-ribose 5-phosphate | cytosol | 5.4.2.7 | WP_093071596.1 | -
FFSD: Beta-fructofuranosidase | H2O + Sucrose 6-phosphate => D-Fructose + D-Glucose 6-phosphate | cytosol | 3.2.1.26 | WP_093074154.1 or WP_093075121.1 | -
FRUK: Fructose-1-phosphate kinase | ATP + D-Fructose 1-phosphate => ADP + D-Fructose 1,6-bisphosphate + H+ | cytosol | 2.7.1.56 | WP_093073237.1 | -
GALS3: A-galactosidase (melibiose) | H2O + Melibiose => D-Galactose + D-Glucose | cytosol | 3.2.1.22 | WP_093071940.1 or WP_093071945.1 or WP_093073884.1 or WP_093074221.1 | -
GALKr: Galactokinase | ATP + D-Galactose <=> ADP + Alpha-D-Galactose 1-phosphate + H+ | cytosol | 2.7.1.6 | WP_093071938.1 | -
UGLT: UDPglucose--hexose-1-phosphate uridylyltransferase | Alpha-D-Galactose 1-phosphate + UDPglucose <=> D-Glucose 1-phosphate + UDPgalactose | cytosol | 2.7.7.12 | - | -
UDPG4E: UDPglucose 4-epimerase | UDPglucose <=> UDPgalactose | cytosol | 5.1.3.2 | WP_093071892.1 or WP_093071937.1 or WP_093072862.1 | -
HPYRRx: Hydroxypyruvate reductase (NADH) | H+ + Hydroxypyruvate + NADH => (R)-Glycerate + NAD+ | cytosol | 1.1.1.81 | WP_093073898.1 | -
HPYRRy: Hydroxypyruvate reductase (NADPH) | H+ + Hydroxypyruvate + NADPH => (R)-Glycerate + NADP+ | cytosol | 1.1.1.81 | WP_093073898.1 | -
INOSR: Ketoinositol reductase | Myo-Inositol + NADP+ <=> H+ + NADPH + 2-Inosose | cytosol | - | WP_093072171.1 | -
LACZ: B-galactosidase | H2O + Lactose => D-Galactose + D-Glucose | cytosol | 3.2.1.23 | WP_093071934.1 or WP_093072995.1 | -
MLTG5: Maltodextrin glucosidase (maltoheptaose) | H2O + Maltoheptaose => D-Glucose + Maltohexaose | cytosol | 3.2.1.20 | WP_093073576.1 or WP_093073884.1 or WP_093074221.1 | -
MLTG4: Maltodextrin glucosidase (maltohexaose) | H2O + Maltohexaose => D-Glucose + Maltopentaose | cytosol | 3.2.1.20 | WP_093073576.1 or WP_093073884.1 or WP_093074221.1 | -
MLTG3: Maltodextrin glucosidase (maltopentaose) | H2O + Maltopentaose => D-Glucose + Maltotetraose | cytosol | 3.2.1.74 | WP_093073576.1 or WP_093073884.1 or WP_093074221.1 | -
MLTG2: Maltodextrin glucosidase (maltotetraose) | H2O + Maltotetraose => D-Glucose + Maltotriose | cytosol | - | WP_093073576.1 or WP_093073884.1 or WP_093074221.1 | -
MLTG1: Maltodextrin glucosidase (maltotriose) | H2O + Maltotriose => D-Glucose + Maltose | cytosol | 3.2.1.20 | WP_093073576.1 or WP_093073884.1 or WP_093074221.1 | -
MMCD: Methylmalonyl-CoA decarboxylase | H+ + (S)-Methylmalonyl-CoA => CO2 + Propanoyl-CoA | cytosol | 4.1.1.9 | - | -
POR3b: Pyruvate synthase | 2-Oxobutanoate + CoA + Ferredoxin (oxidized form 4:2) <=> CO2 + H+ + Propanoyl-CoA + Ferredoxin (reduced form 4:2) | cytosol | - | WP_093071561.1 and WP_093071562.1 and WP_093071563.1 and WP_093071564.1 | -
VOR1b: 4-methyl-2-oxopentaoate dehydrogenase (ferredoxin) | 4-Methyl-2-oxopentanoate + CoA + Ferredoxin (oxidized form 4:2) <=> CO2 + H+ + Isovaleryl-CoA + Ferredoxin (reduced form 4:2) | cytosol | - | WP_093071561.1 and WP_093071562.1 and WP_093071563.1 and WP_093071564.1 | -
VOR2b: 3-methyl-2-oxobutanoate dehydrogenase (ferredoxin) | 3-Methyl-2-oxobutanoate + CoA + Ferredoxin (oxidized form 4:2) <=> CO2 + H+ + Isobutyryl-CoA + Ferredoxin (reduced form 4:2) | cytosol | - | WP_093071561.1 and WP_093071562.1 and WP_093071563.1 and WP_093071564.1 | -
VOR3b: 3-methyl-2-oxopentanoate dehydrogenase (ferredoxin) | (S)-3-Methyl-2-oxopentanoate + CoA + Ferredoxin (oxidized form 4:2) <=> CO2 + H+ + 2-Methylbutanoyl-CoA + Ferredoxin (reduced form 4:2) | cytosol | - | WP_093071561.1 and WP_093071562.1 and WP_093071563.1 and WP_093071564.1 | -
PTA2: Phosphate acetyltransferase | Phosphate + Propanoyl-CoA => CoA + Propanoyl phosphate | cytosol | 2.3.1.8 | WP_093072020.1 | -
PPAKr: Propionate kinase | ADP + Propanoyl phosphate <=> ATP + Propionate (n-C3:0) | cytosol | 2.7.2.15 | WP_093073485.1 | -
PFK_2: Phosphofructokinase | ATP + D-Tagatose 6-phosphate => ADP + H+ + D-Tagatose 1,6-biphosphate | cytosol | 2.7.1.56 | WP_093072977.1 or WP_093073459.1 or WP_093074690.1 | -
PGLYCP: Phosphoglycolate phosphatase | 2-Phosphoglycolate + H2O => Glycolate + Phosphate | cytosol | 3.1.3.18 | WP_093073021.1 or WP_093074277.1 or WP_093074799.1 | -
PMANM: Phosphomannomutase | D-Mannose 1-phosphate <=> D-Mannose 6-phosphate | cytosol | 5.4.2.8 | WP_093072767.1 | -
MN6PP: Mannose 6-phosphate phosphatase | H2O + D-Mannose 6-phosphate => D-Mannose + Phosphate | cytosol | - | WP_093073900.1 or WP_093074523.1 | -
HEX4: Hexokinase (D-mannose:ATP) | ATP + D-Mannose => ADP + H+ + D-Mannose 6-phosphate | cytosol | 2.7.1.7 | - | -
PPM: Phosphopentomutase | Alpha-D-Ribose 1-phosphate <=> Alpha-D-Ribose 5-phosphate | cytosol | 5.4.2, 5.4.2.2, 5.4.2.7 | WP_093071596.1 | -
R5PP: Ribose 5-phosphate phosphatase | H2O + Alpha-D-Ribose 5-phosphate => Phosphate + D-Ribose | cytosol | - | WP_093074523.1 | -
RBK: Ribokinase | ATP + D-Ribose => ADP + H+ + Alpha-D-Ribose 5-phosphate | cytosol | 2.7.1.15 | WP_093072988.1 or WP_093073005.1 | -
SUCR: Sucrose hydrolyzing enzyme | H2O + Sucrose => D-Fructose + D-Glucose | cytosol | 3.2.1.48 | WP_093073576.1 or WP_093074154.1 | -
TRE6PH: Trehalose-6-phosphate hydrolase | H2O + Alpha,alpha'-Trehalose 6-phosphate => D-Glucose 6-phosphate + D-Glucose | cytosol | 3.2.1.93 | WP_093073112.1 | -
XYLI1: Xylose isomerase | D-Xylose <=> D-Xylulose | cytosol | 5.3.1.5 | WP_093074916.1 | -
XYLK: Xylulokinase | ATP + D-Xylulose => ADP + H+ + D-Xylulose 5-phosphate | cytosol | 2.7.1.17 | WP_093074913.1 | -
XYLK2: L-xylulokinase | ATP + L-Xylulose => ADP + H+ + L-Xylulose 5-phosphate | cytosol | 2.7.1.53 | - | -
X5PL3E: L-xylulose 5-phosphate 3-epimerase | L-Xylulose 5-phosphate => L-Ribulose 5-phosphate | cytosol | 5.1.3.22 | WP_093074940.1 | -